MapMan bin: Protein homeostasis > protein quality control > ER Quality Control (ERQC) machinery > BiP chaperone system > nucleotide exchange factor (Grp170)
Species: Panicum hallii
Database: MapMan bin assignment (PLAZA 5.0)
Identifier: 19.1.1.2.5
Parent bin: Protein homeostasis > protein quality control > ER Quality Control (ERQC) machinery > BiP chaperone system

Genes assigned to this bin (1):
- Pahal.1G368500
